Pathway: Glycosaminoglycan degradation - Pyrus communis (pear)
KEGG pathway pcox00531
Organism: Pyrus communis (pear) (Eukaryotes > Plants > Eudicots > Rose family)
Genes are placed on KEGG's reference pathway by orthology. The organism may not use every step.
Only part of this genome's gene assignments is listed here.
Class: Metabolism > Glycan biosynthesis and metabolism

## Reactions
Heparan sulfate <=> (GlcA)2 (GlcN)1 (GlcNAc)1 (LIdoA)1 (S)4. Heparan sulfate + H2O <=> Heparan sulfate + G13034 (R07811, EC 3.2.1.166). Catalysed by heparanase: GUS2 (137712853).
(Gal)2 (GlcNAc)2 (S)2 => (Gal)1 (GlcNAc)2 (S)2. G01977 + H2O <=> G13073 + D-Galactose (R07807, EC 3.2.1.23). Catalysed by beta-galactosidase: BGAL17 (137739695).
